Lipid metabolism > fatty acid biosynthesis > citrate shuttle > ATP-dependent citrate lyase heterodimer
Arabidopsis thaliana, MapMan bin assignment (PLAZA 5.0)

Identifier: 5.1.1.2
Parent bin: Lipid metabolism > fatty acid biosynthesis > citrate shuttle
Child terms with annotated genes: Lipid metabolism > fatty acid biosynthesis > citrate shuttle > ATP-dependent citrate lyase heterodimer > alpha chain (3); Lipid metabolism > fatty acid biosynthesis > citrate shuttle > ATP-dependent citrate lyase heterodimer > beta chain (2)

Lipid metabolism > fatty acid biosynthesis > citrate shuttle > ATP-dependent citrate lyase heterodimer > alpha chain (3):
ACLA-1, ACLA-2, ACLA-3

Lipid metabolism > fatty acid biosynthesis > citrate shuttle > ATP-dependent citrate lyase heterodimer > beta chain (2):
- ACLB-1 (ATP-citrate lyase B-1)
- ACLB-2 (ATP citrate lyase subunit B 2)
